MapMan bin: Cell division > cytokinesis > cell-plate formation > alpha-AURORA kinase activator (TPXL2/3)
Species: Zea mays
Database: MapMan bin assignment (MapMan store resource 537)
Identifier: 13.4.2.2
Parent bin: Cell division > cytokinesis > cell-plate formation

Genes assigned to this bin (1):
- LOC100277115 (uncharacterized LOC100277115)
